# TTC12
Organism: Homo sapiens
Evidence: text mining, prediction, high-throughput screens or automatic expansion of pathway diagrams; not curated as such by hand
Identifier: Q9H892
Protein name: Tetratricopeptide repeat protein 12

Text-mined or predicted regulation:
Transcription factors without a cited paper, each regulates transcription of TTC12: CEBPA, CTCF, E2F4, EGR1, ETS1, FOS, FOXA1, FOXP1, GATA2, HNF4A, TFAP2C, TP53 [PAZAR, DoRothEA confidence D]